Organism: Dioscorea dumetorum
Source: MapMan bin assignment (PLAZA 5.0)

Genes assigned to this bin (2):
- DDU033G0021
- DDU049G0032

MapMan bin: Protein translocation > nucleus > nucleocytoplasmic transport > nuclear pore complex (NPC) > outer ring > scaffold nucleoporin (NUP96/MOS3)
Identifier: 23.5.1.1.1.4
Parent bin: Protein translocation > nucleus > nucleocytoplasmic transport > nuclear pore complex (NPC) > outer ring
